Selenocysteinyl-tRNA(Sec) biosynthesis in Plasmodium berghei ANKA

Class: Aminoacyl-tRNA biosynthesis. Proteins placed by automatic annotation (unreviewed entries).

Sub-pathway: selenocysteinyl-tRNA(Sec) from L-seryl-tRNA(Sec) (archaeal/eukaryal route)
Step 2 of 2: O-phospho-L-seryl-tRNA(Sec):L-selenocysteinyl-tRNA synthase (EC 2.9.1.2). Genes: PBANKA_0603800 (A0A509AGU5)
  O-phospho-L-seryl-tRNA(Sec) + selenophosphate + H2O = L-selenocysteinyl-tRNA(Sec) + 2 phosphate [RHEA:25041]
